HDAC6 interactions in the central nervous system (part 1 of 2)
Organism: Sus scrofa. WikiPathways WP5426.
This pathway was inferred from Homo sapiens pathway WP5426.gpml (WP5426_r136865) with a 89.0% conversion rate.
Classified as: regulatory pathway pertinent to the brain

HDAC6 stands out as a distinctive member within the histone deacetylase family due to its predominant presence in the cytosol, facilitating its interaction with a wide array of non-histone proteins. Its dysregulation has been linked to various outcomes, encompassing diverse cancer types, immune-related disorders, and neurological conditions, including Alzheimer's, Parkinson's, ALS, Huntington's, Charcot-Marie-Tooth disease, and Rett syndrome.
The current network represents the known HDAC6 interactions in the central nervous system (CNS).

How the pathway is wired:
- XRCC6 is linked to BAX (with HDAC6; PMID 21847364)
- GARS1 stimulates HDAC6 (Here, we report that GlyRS mutants interact aberrantly with HDAC6 and stimulate its deacetylase activity on tubulin. [from the second reference]:As was previously reported in mouse cells,[9] immunoblot analysis quantifying GARS in HDAC6 immuno-precipitates confirmed that GARS1P234KY exhibits aberrant interaction between GARS and HDAC6 proteins in cultured spinal neurons; a phenomenon not observed in wild-type controls.; PMID 29520015, 34958183)
- HDAC6 binds TUBB:TUBB3:TUBA1C:TUBA3C:TUBA4A complex (Concordant with the finding that tubulin is a major substrate of HDAC6 (Haggarty et al, 2003; Hubbert (HDAC6)mediated tubulin deacetylation. [from the second reference]:Thus, our findings implicate α-tubulin K394 and its acetylation in the regulation of microtubule stability and suggest that HDAC6 regulates K394 acetylation during synaptic morphogenesis. Note: For tubulin-alpha, based on the antibody information in the material and method section of the article RUBA4A was selected.However there was not enough information for tubulin beta and therefore all the gene members of the tubulin family were added here to the network.; PMID 17392473, 35081332)
- HDAC6 stimulates SP1 (the acetylation of HDAC6 by p300 inhibits tubulin deacetylation and suppresses the Sp1 transcriptional activity induced by HDAC6. [From the second reference]: we identified a novel interaction between HDAC6 and Sp1, and observed that HDAC1/2/6 induced Sp1 deacetylation.Co-IP studies were performed to investigate whether HDACs regulate Sp1 acetylation in resistant cells, and Sp1 interaction with HDAC1/2/6 was observed in TMZ-resistant GBM cells (Fig. 1G). In addition, knockdown of HDAC1/2/6 elevated Sp1 acetylation in the resistant cells (Fig. 1H). These data reveal that HDAC6 and/or HDAC1/2 is responsible for the deacetylation of Sp1, which may affect the malignant behavior of GBM cells.; PMID 19344692, 32328646)
- HDAC6 binds HSP90AA1 (the cytoplasmic lysine deacetylase HDAC6 controls Hsp90 acetylation in the brain [from the second reference]:HDAC6 Affects the Activity of CMA by Regulating HSP90 Acetylation. [From the third reference]:HDAC6 depletion leads to Hsp90 hyperacetylation and impaired GR chaperoning.; PMID 22457490, 26649145)
- HDAC6 binds XRCC6 (Ku70, which is generally regarded as a nuclear factor, is deacetylated by HDAC6. Note:KU70 is an alias for XRCC6.; PMID 21847364)
- HDAC6 binds DNAJA1 (Proteomic identification and functional characterization of MYH9, Hsc70, and DNAJA1 as novel substrates of HDAC6 deacetylase activity.; PMID 25311840)
- HDAC6 binds MIF (Together, these observations indicate that HDAC6 may regulate MIF acetylation on the K78 residue.the second deacetylase domain of HDAC6 is required for regulating MIF acetylation.; PMID 35585040)
- HDAC6 binds CNOT6 (treating cells with HDAC6 inhibitors, MP0B291 and trichostatin A, led to a decrease in the interaction of HDAC6 and CNOT6 in cells (Fig. S3A), suggesting that deacetylase activity is essential for HDAC6 to bind CNOT6, causing changes in the deadenylase activation.we predict that high levels of HDAC6 in GBM cells inhibit CNOT6 acetylation.Although our current results prove that HDAC6 inhibition increases CNOT6 and decreases FUS protein levels, further studies are needed to confirm whether HDAC6 directly regulates the lysine status of these two proteins.; PMID 35109908)
- HDAC6 binds CTNNB1 (Through its direct deacetylation of tubulin, Hsp90, cortactin, Ku70 and survivinas well as its association with other interacting proteins, HDAC6 regulates many important biological phenomena HDAC6 can regulate deacetylation of various non-histone proteins, including Hsp90 (Kovacs et al., 2005), cortactin (Zhang et al., 2007) and b-catenin [From the third reference]: This suggests that HDAC6 promotes dendritic growth and Golgi polarization through cortactin deacetylation in vitro. Therefore, we sought to determine if HDAC6 plays a role in neuronal cell morphogenesis during cerebral cortex development. In this study, we demonstrate that HDAC6 regulates dendrite development and dendritic Golgi polarization through deacetylation of cortactin in cultured hippocampal neurons.; PMID 25311840)
- HDAC6 binds PRDX2 (Specific substrates of HDAC6 deacetylation are varied, such as peroxiredoxin1 (Prx1), peroxiredoxin2 (Prx2), tubulin, cortactin and HSP90; PMID 18606987, 28823893)
- HDAC6 is linked to BCL2:BAX complex (In GnRH neuronal cells, HDAC9 and HDAC6 control cell survival by modulating the BAX/BCL2 pathway. We speculate that interaction of HDAC6 with HDAC9 may alter the levels of HDAC6 and HDAC9, which leads to augmentation of BAX and abrogation of BCL2 levels in GT1-7 cells.; PMID 25873389)
- HDAC6 is linked to AKT1 (We find that HDAC6 and AKT physically interact with each other in the neuronal cells. In summary, we report our finding that HDAC6 deacetylase modulates AKT activity in human neuronal cells. AKT is acetylated at Lys163 and Lys377 in the presence of an HDAC6 inhibitor, and these residues are different from acetylation sites modulated by SIRT1 and SIRT2. HDAC6 inhibition resulted in decreased ability of AKT to bind PIP3 and decreased ability to phosphorylate downstream targets, even in the presence of Ser473 phosphorylation, which usually potentiates AKT activity.; PMID 28628306)
- HDAC6 binds MDH1 (Our findings collectively revealed that HDAC6 deacetylated MDH1 at the K121 and K298 residues. Mechanically, HDAC6 was found to interact with and deacetylate MDH1 at lysine residues 121 and 298.In the present study, we also demonstrated that the depletion of HDAC6 increased MDH1 acetylation, and protected neurons against oxidative stress damage.; PMID 35678904)
- HDAC6 binds NDUFV1 (Taken together, these data indicate that HDAC6 deacetylates NDUFV1 at lysine 28; and in the presence of HGC, HDAC6 activity is inhibited, which eventually results in enhanced acetylated NDUFV1. HDAC6 is responsible for HGC-induced acetylation of NDUFV1 at K28; PMID 33851105)
- HDAC6 modifies HIF1A (These data suggest that HDAC6 directly binds to and deacetylates HIF-1. Taken together, these data suggest that HDAC6 deacetylates HIF-1α and controls its stability through acetylation and ubiquitination.; PMID 28116619)
- HDAC6 binds SMAD7 (Silencing HDAC6 increased SMAD7 protein expression. The class II HDACs, HDAC5 and -6, were also able to interact with (Fig. 2A) and deacetylate (Fig. 4A) Smad7; PMID 28735518, 15831498)
- HDAC6 binds BIRC5 (Previous studies have documented several proteins as the substrates of HDAC6, including α-tubulin (Hubbert et al., 2002; Zhang et al., 2003), Hsp90 (Kovacs et al., 2005), cortactin (Zhang et al., 2007), peroxiredoxins (Parmigiani et al., 2008), β-catenin (Li et al., 2008), Ku70 (Subramanian et al., 2011), Tat (Huo et al., 2011), and survivin (Riolo et al., 2012). Note:SURVIVIN is an alias for BIRC5.; PMID 25311840)
- HDAC6 binds tat (Along with our findings that HIV-1 Tat induces HDAC6 expression in astrocytes, HIV-1 Tat may have a regulatory role in the expression of other HDACs. In addition, HDAC6 regulates transcriptional activity of HIV-1 Tat by deacetylation HDAC6 binds Tat and deacetylates Tat at Lys28 in a MT-dependent manner,; PMID 26031809, 28499252)
- HDAC6 binds CTTN (HDAC6 modulates cell motility by altering the acetylation level of cortactin. [from the second reference]This suggests that HDAC6 promotes dendritic growth and Golgi polarization through cortactin deacetylation in vitro. Taken together, this study suggests that HDAC6 and SIRT2 regulate neuronal migration and dendrite development through cortactin deacetylation in vivo; PMID 17643370, 19884510, 32711564)
- HDAC6 binds HSPA8 (Proteomic identification and functional characterization of MYH9, Hsc70, and DNAJA1 as novel substrates of HDAC6 deacetylase activity. [From the second reference]:Further supporting a HDAC6–Hsp–tau complex, deletion of the SE14 domain in HDAC6 similarly reduced the binding of HDAC6 to Hsp70 and Hsc70 (Supplementary Fig. 1f). Note:HSC70 is an alias for HSPA8.; PMID 25311840, 33139698)
- HDAC6 binds PRDX1 (Specific substrates of HDAC6 deacetylation are varied, such as peroxiredoxin1 (Prx1), peroxiredoxin2 (Prx2), tubulin, cortactin and HSP90.; PMID 28823893, 18606987)
- HDAC6 binds RHOT1 (HDAC6 deacetylates Miro1 to modulate mitochondrial transport in axons. Moreover, Miro1 and HDAC6 coimmunoprecipitate (Fig. 6 C), suggesting that these proteins do interact. Note:MIRO1 is an alias for RHOT1.; PMID 31068376)
- HDAC6 binds FOXP3 (HDAC6-specific inhibition increases neuroprotective Foxp3 expression. HDAC6 has been shown to be the predominant type of HDAC involved in the regulatory function of Tregs (Kalin et al., 2012). Our study is the first to demonstrate cerebroprotective properties of this new drug in secondary neuroinflammation. Although HDAC6, HDAC9 and Sirt1 all deacetylate Foxp3, each protein has a different effect on the level of transcription factors that regulate expression of the foxp3 gene.; PMID 24174668, 22715468)
- HSPB1 stimulates HDAC6 (Interestingly, HSPB1 has also been shown to bind HDAC6 and decreased acetylation of alpha-tubulin was also detected in peripheral nervous tissue of a mutant HSPB1-induced CMT2 and distal HMN mouse model (Zhang et al., 2007; d'Ydewalle et al., 2011). We hypothesize that mutations in CMT2-associated proteins such as HSPB1 and GlyRS may cause hyperactivity of HDAC6 leading to altered acetylation of various HDAC6 substrates, including a-tubulin. Interestingly, pulldown experiments showed that HDAC6 can co-immunoprecipitate with HSPB1 (CMT2E); PMID 29415205)
- Methylmercury (MeHg) stimulates HDAC6 (following MeHg exposure (Fig. 3a). The levels of HDAC3 and HDAC6 were also increased upon MeHg exposure in the fetal cerebral cortex (Fig. 3b).; PMID 33454822)
- HDAC6 is linked to ITIH4 (Gp120 increases the levels of HDAC6 in vitro and in vivo.Thus, we tested whether gp120 changes the expression of HDAC6 by exposing primary rat cortical neurons to gp120 for up to 24 h and assessing HDAC6 levels by Western blot analysis. We observed a time-dependent increase in HDAC6 immunoreactivity starting by 3 h (Fig. 2a, b). This time point coincides with gp120-mediated decrease in acetylated tubulin, suggesting that HDAC6 could likely be the enzyme mediating gp120-induced deacetylation of tubulin. Overall, our data suggest that the deficits in axonal transport caused by gp120 can be reversed by HDAC6 inhibitors. NOTE: GP120 is an alias for ITIH4.; PMID 31515470)
- HDAC6 is linked to ATP13A2 (These results suggest that ATP13A2 recruits HDAC6 to lysosomes to deacetylate cortactin and promotes autophagosome–lysosome fusion and autophagy. Immunoprecipitation analysis of HEK293 cells overexpressing ATP13A2 showed that ATP13A2 coprecipitated with endogenous HDAC6 (Fig. S3 h). Conversely, endogenous HDAC6 coimmunoprecipitated with overexpressed ATP13A2 (Fig. S3 i). We could not detect endogenous ATP13A2 because of the lack of a suitable antibody. Nonetheless, ATP13A2 likely interacts with HDAC6 in vivo, supporting the notion that ATP13A2 regulates HDAC6 activity. ATP13A2 is essential for normal HDAC6 activity in vitro and in vivo; PMID 30538141)
- HDAC6 binds MAPT (Our results indicate that tau binds to the tubulin-deacetylase, histone deacetylase 6 (HDAC6), decreasing its activity with a consequent increase in tubulin acetylation. we found that an excess of tau protein, as a HDAC6 inhibitor, prevents induction of autophagy by inhibiting proteasome function. Note:MAPT is an alias for Tau.; PMID 19457097)
- miR-613 -| HDAC6 (Over-expression of miR-613 increased SOD, GSH-Px activities, and Bcl-2 protein expression in AD model cells, but reduced HDAC6 protein levels, MDA content, apoptosis rate, and Bax protein levels (p<0.05).; PMID 33361033)
- Sevoflurane stimulates HDAC6 (We found that multiple sevoflurane exposures resulted in increased HDAC6 expression and activity in hippocampi of the developing brain.; PMID 31251981)
- NR3C1 binds miR-218-5p (Corticostrone (CORT) affects miR-218-5p through Glucocorticoid receptor (GR) The in vitro cellular model-based gain of function mutation for NR3C1 (GR) gene have supported the induced expression of miR-218.; PMID 34996981)
- miR-218-5p -| HDAC6 (The in vitro cellular model-based gain of function mutation for NR3C1 (Glucocorticoid receptor[GR]) gene have supported the induced expression of miR-218. In this study, we found that CORT enhanced the gene transcription of miR-218-5p, which appeared to be through the biding of GRs on the promoter region of Slit3 gene. Using RNA-IP and input RNA-seq data from miR-218-5p overexpressed SH-SY5Y cells, six genes (APOL4, DTWD1, BNIP1, METLL22, SNAPC1, and HDAC6) were identified as consistent target genes of miR-218-5p. Five genes except APOL4 (not expressed in rats) were downregulated in PFC of CORT-treated rats. One of the miR-218-5p target genes is HDAC6, which belongs to pigenetic family of chromatin modifiers.; PMID 34996981)
- tat stimulates HDAC6 (Along with our findings that HIV-1 Tat induces HDAC6 expression in astrocytes, HIV-1 Tat may have a regulatory role in the expression of other HDACs. HIV-1 Tat increased HDAC6 expression at both the mRNA and protein levels in primary mouse astrocytes Collectively, our findings demonstrated that depletion of TDP-43 may protect RGC-5 cells against oxidative stress-mediated apoptosis and autophagy by suppressing its target HDAC6.; PMID 26031809)
- miR-26a -| HDAC6 (MiR-26a was found to target HDAC6 in myogenic differentiation of embryonic stem cells.45 More importantly, studies have demonstrated that miRNA-26a positively influenced stroke outcome.54, 55 Here, we detected high level of miR-26a in USC-Exos. After treated with USC-Exos for 24 hours, we found that the expression of miR-26a was significantly increased in NSCs subjected to OGD/R, indicating that miR-26a can be transferred into NSCs through USC-Exos. Furthermore, results of our study revealed that the effects of HDAC6 inhibition and pro-neurogenesis induced by USC-Exos were notably reversed by miR-26a inhibitor-Exos in vitro. These findings suggest that miR-26a may be one of the critical mediators in USC-Exos–mediated pro-neurogenesis via targeting HDAC6. Further investigation is also required to verify the role of miR-26a/HDAC6 axis in USC-Exos–mediated neurogenesis in vivo.; PMID 31667951)
- Velvet Antler Polypeptides (VAP) modifies HDAC6 (VAP reduced MDA content, apoptosis rate, Bax protein expression, HDAC6 mRNA and protein expression, but enhanced SOD, GSH-Px activities, Bcl-2 protein level, and miR-613 expression (p<0.05).; PMID 33361033)
- Oligomycin A modifies HDAC6 (Oligomycin treatment increased the expression of HDAC3 and HDAC6, but reduced acetylation level of histone H2B.; PMID 32200029)
- EP300 -| HDAC6 (Our results demonstrate that p300 can inactivate HDAC6 by acetylation. [second reference]:there are proteins known to enhance HDAC6 activity through its phosphorylation e.g., GSK-3β or, suppress its activity e.g., p300.; PMID 35092942, 19344692)
- MYH9 binds HDAC6 (Proteomic identification and functional characterization of MYH9, Hsc70, and DNAJA1 as novel substrates of HDAC6 deacetylase activity.; PMID 25311840)
- KALRN:HDAC6 complex stimulates HDAC6 (To address this hypothesis, we first tested if kalirin-7 and HDAC6 were in a protein complex by means of coimmunoprecipitation experiments. As shown in Figure 8A, kalirin-7 and HDAC6 were in a protein complex. In addition, an interaction between synphilin-1 and HDAC6 was observed The precipitates were probed with HA antibodies to detect HDAC6 and revealed an interaction of HDAC6 with both kalirin-7 and synphilin-1. 30 mg of protein lysates were visualized as input control. (B) When kalirin-7 is overexpressed, it facilitates the recruitment of HDAC6 and the dynein motor complex and acts on microtubule dynamics by stimulating the deacetylase activity of HDAC6, thereby increasing the transportation of synphilin-1 into aggresomes.; PMID 23284848)
- HDAC6 is linked to HSP90AA1:HSF1:HDAC6 complex (Given that HDAC6 can form an Hsp90/HDAC6/ HSF1 complex; PMID 22492994)
- HDAC6 is linked to EP400:KAT5:HDAC6 complex (and found that Tip60 co-precipitated with Hdac6 (Figure 2G), suggesting that, as with ESCs and NSCs, Hdac6 functions within Tip60-p400 complex in some cancer cells. NOTE:TIP60 is an alias for KAT5.; PMID 24302573)
- HDAC6 is linked to CTNNB1:PROM1:HDAC6 complex (CD133-C-T, HDAC6, and NubG--catenin physically associate in a complex. Note:CD133 is an alias for PROM1.; PMID 23084749)
- HDAC6 is linked to HSPA8:HSPA4:HDAC6 complex (Further supporting a HDAC6–Hsp–tau complex, deletion of the SE14 domain in HDAC6 similarly reduced the binding of HDAC6 to Hsp70 and Hsc70 (Supplementary Fig. 1f). HDAC6 co-aggregates with tau and accumulates in pathological tau lesions. NOTE: HSP70 is an alias for HSPA4 and HSC70 is an alias for HSPA8.; PMID 33139698)
- HDAC6 is linked to SIRT2:HDAC6 complex (On the other hand, HDAC6 has been shown to form a complex with SIRT2, which also includes a2tubulin (Nahhas et al., 2007), and HDAC6 coimmunoprecipitated with SIRT2 after overexpression; PMID 16933150, 27311481)
- HDAC6 is linked to TUBA4A:ELP1:MAPK8:HDAC6 complex (IKAP is found in a cytoplasmic protein complex together with -tubulin, JNK, and HDAC6. Note:IKAP is a synonym for ELP1 and JNK for MAPK8. Note: Based on the antibody information in the material and method section of the article, TUBA4A member was selected from NCBI.; PMID 27997532)
- HDAC6 binds HDAC6:PRKCZ complex (Our data demonstrate that HDAC6 is not only present in a protein complex with PKCζ but can also be phosphorylated by PKCζ. We also show that specific phosphorylation of HDAC6 by PKCζ increases HDAC6 deacetylase activity resulting in reduced acetylated tubulin levels.; PMID 25860570)
- HDAC6 binds VCP:HSP90AA1:HSF1:HDAC6 complex (In unstressed cells, this complex also contains the HDAC6-interacting chaperone p97/ VCP, which appears to play an important role in the formation of the basal HSP90–HSF1 complex, as well as in the complex dissociation after the accumulation of ubiquitinated misfolded proteins.; PMID 17785525)
- HDAC6 binds HDAC6:PRKN complex (HDAC6 formed a tight complex with parkin and used dynein or kinesin motor proteins in the accumulation or dispersion of parkin.; PMID 19036992)
- HDAC6 binds HDAC6:CDC20:HDAC11:APC complex (Hdac11 is a part of the Cdc20/APC complex together with Hdac6 (for dendritic development).; PMID 24726361)
- HDAC6 binds HDAC6:HSPA4:MAPT complex (This finding is consistent with previous reports that Hsp70 facilitates tau degradation38. Further supporting a HDAC6–Hsp–tau complex, deletion of the SE14 domain in HDAC6 similarly reduced the binding of HDAC6 to Hsp70 and Hsc70. NOTE:Tau is an alias for MAPT, and hsp70 is an alias for HSPA4.; PMID 33139698)
- HDAC6 binds APC:CDC20:HDAC6 complex (Collectively, our findings suggest that HDAC6 promotes the activity of centrosomal Cdc20-APC and thereby drives dendrite morphogenesis.; PMID 19167333)
- HDAC6 binds PPP1CA:HDAC6 complex (HDAC6 also forms a complex with protein phosphatase 1 (PP1). Dissociation of the complex induced by the HDAC inhibitor trichostatin A (TSA) results in increased PP1-Akt association and decreased Akt phosphorylation. To investigate the direct association of PP1 with HDACs, we undertook Far-Westerns of purified hexahistidine-tagged HDAC6 and -4 proteins using digoxigenin-conjugated PP1α. Note: PP-1C has several subunits, based on the information from the origical article(The third reference,Brush MH et al, 2004), subunit alpha is demonstared here in the network.; PMID 18636984, 14670976, 22022450)
- HDAC6:VHL complex binds HDAC6 (To elucidate the precise mechanism of how HDAC6 phosphorylation affects its interaction with VHL, it will be important to decipher the structure of the HDAC6-VHL complex. HDAC6 Phosphorylation at S289 and T293 Inhibits Its Interaction with and Ubiquitination by VHL.; PMID 32275885)
- PXN -| HDAC6 (Recently, we have described a new role for paxillin in regulating MT stability, via interaction with and inhibition of the cytoplasmic deacetylase HDAC6, that in turn controls Golgi organization and directed cell migration Interestingly, the focal adhesion scaffold protein Paxillin interacts with HDAC6 and inhibits its deacetylase activity to upregulate microtubule acetylation during cell invasion; PMID 29046398)
- ERG binds HDAC6 (Chromatin immunoprecipitation(ChIP) and transactivation studies demonstrated that Erg regulates HDAC6 expression. Therefore, TDP-43 and Erg may interact with the HDAC6 gene and/or RNA, leading to increased levels of HDAC6 expression in AD.; PMID 22117042)
- MIIP -| HDAC6 (Thus, we report here for the first time a novel mechanism by which IIp45 inhibits cell motility through inhibition of HDAC6. Ip45 Binds Directly to the Catalytic Domains of HDAC6. Because invsion inhibitory protein 45 (IIp45) and G protein-coupled receptor kinase 2 (GRK2) modulate cell motility by interacting with HDAC6. NOTE:IIp45 is an alias for MIIP.; PMID 20008322)
- cell is linked to HDAC6
- HDAC6 is linked to cell
- PRKCE -| HDAC6 (We also found that PKCe reduces the expression of HDAC6. PKCε overexpression (Fig. 6E) reduced nuclear HDAC4 by 1.83-fold compared with control cells (40.9 ± 2.8% vs 22.3 ± 1.6%; t test, p < 0.005; Fig. 6F) and reduced nuclear HDAC6 by 54% compared with control cells (29.9 ± 1.4% vs 16.3 ± 3.2%; t test, p < 0.005; Fig. 6G). Conversely, PKCε knock-down had no effect on HDAC4 but increased HDAC6 levels in the nucleus by 1.4-fold compared with control cells. These data indicate that PKCε is involved in the retention of HDAC4 and required for retention of HDAC6 in the cytosol.; PMID 25972179)
- CCDC141 -| HDAC6 (CAMDI inhibits HDAC6 activity. On the other hand, CAMDI interacted with the HDAC6 fragment containing the second HDAC domain. Note:CAMDI is the alias for CCDC141.; PMID 27737934)
- TARDBP binds HDAC6 (Silencing either TDP-43 or FUS/TLS reduces HDAC6 mRNA levels, indicating a crucial link between these RNA-binding proteins and HDAC6 (44). [Note from the third reference]we are the first to confirm that HDAC6-dependent aggresome formation is partially involved in skein-like TDP-43 inclusion of sporadic ALS. [Note from the forth reference]In this study, we found that HDAC6 overexpression decreased the levels of insoluble and cytosolic TDP-43 protein in TDP-43-overexpressing N2a cells. In addition, TDP-43 overexpression upregulated HDAC6 protein and mRNA levels, and knockdown of Hdac6 elevated the total protein level of TDP-43. We further found that HDAC6 modulates TDP-43-induced UPS impairment via the autophagy-lysosome pathway (ALP). We also showed that TDP-43 promoted a short lifespan in flies and that the accumulation of ubiquitin aggregates and climbing defects were significantly rescued by overexpression of HDAC6 in flies. Taken together, these findings suggest that HDAC6 overexpression can mitigate neuronal toxicity caused by TDP-43-induced UPS impairment, which may represent a novel therapeutic approach for ALS. In addition, TDP-43 overexpression upregulated HDAC6 protein and mRNA levels, and knockdown of Hdac6 elevated the total protein level of TDP-43. [note from the fifth reference]: our findings demonstrated that depletion of TDP-43 may protect RGC-5 cells against oxidative stress-mediated apoptosis and autophagy by suppressing its target HDAC6. Thus, the TDP-43/HDAC6 axis might be a promising strategy for the treatment of DR. Note: TDP-43 is an alias for TARDBP.; PMID 20720006, 33097688, 33282865, 33694180, 30320895)
- POU5F1 -| HDAC6 (dashed line; OCT4B-190 downregulated GSK-3β activity and HDAC6 expression simultaneously. Representative immunofluorescence images demonstrated the colocalization of OCT4B-190 (green), GSK-3 (blue) and HDAC6 (red) in primary neuronal cultures. This study for the first time revealed novel biological functions of OCT4B-190 in the experimental stroke, with implications for targeting GSK-3 and HDAC6 simultaneously as a possible neuroprotective strategy. NOTE:OCT4B is an alias for POU5F1.; PMID 30981804)
- SQSTM1 -| HDAC6 (p62 inhibits the deacetylase activity of HDAC6 We succeeded in identifying and mapping the direct interaction between HDAC6 and p62. SQSTM1/p62 interacts with HDAC6 and regulates deacetylase activity. Data are presented demonstrating that the absence of p62 results in hyperactivation of HDAC6 and deacetylation of a-tubulin and cortactin.; PMID 24086678)
- STUB1 binds HDAC6 (Interestingly, we also discovered that CHIP interacts with and controls the half-life of HDAC6 in vitro and in vivo. Loss of HDAC6, a novel CHIP substrate, alleviates abnormal tau accumulation Here, we present evidence that CHIP binds, ubiquitinates and regulates expression of histone deacetylase 6 (HDAC6). Note: CHIP is an alias for STUB1.; PMID 22492994)
- MAPT -| HDAC6 (HDAC6 interacts with the microtubule associated protein (MAP) Tau. Note:Tau is an alias for MAPT.; PMID 18636984)
- HDAC6 binds miR-155-5P (HDAC6 Inhibition Increases Intranuclear Histone Expression and Increases miR-155-5p. Next, to further investigate whether miR-155-5p expression is directly regulated by HDAC6 in bEnd.3 cells, we performed a chromatin immunoprecipitation (ChIP) assay with an HDAC6 antibody. Treatment with anti-HDAC6 showed significantly enriched binding of HDAC6 to the miR-155-5p promoter regions compared with the control (Figure 3F,G). It is well-known that HDAC6 could deacetylate H3K9, and H3K9 deacetylation at the promoter usually results in reduced transcription [21,25,43]. Expression in Microvascular Endothelial Cells Taken together, these results show that miR-155-5p played a negative regulatory role in microvascular endothelial cell proliferation.; PMID 34638868)
- HDAC6 binds LINC00461 RNA (HDAC6 knockdown revealed that LINC00461 was the only lncRNA with an obvious reduction after HDAC6 inhibition, suggesting that it is a downstream lncRNA target of HDAC6.; PMID 35109908)
- HDAC6 binds PROM1 (CD133 Physically Associates with HDAC6. HDAC6 governs CD133 trafficking into the endosomal-lysosomal degradation pathway. NOTE:CD133 is an alias for PROM1.; PMID 23084749)
- HDAC6 modifies NR3C1 (Pharmacological and genetic inactivation of HDAC6 impairs GR chaperoning and blunts hormone- and stress-induced GR nuclear translocation. NOTE:GR (Glucocorticoid Receptor) is a synonym for NR3C1.; PMID 22457490)
- HDAC6 -| RAD23B (Recent studies showed that HDAC6 physically associated with RAD23B, resulting in decreased RAD23B expression; PMID 25131830)
- HDAC6 binds CDC20 (These results suggest that HDAC6 directly binds Cdc20 and subsequently stimulates Cdc20-APC activity via ZnF-UBP domain-dependent stabilization of Cdc20 polyubiquitination.; PMID 19167333)
- HDAC6 binds DCTN1 (dashed line; Interestingly, HDAC6 also interacts with the dynactin complex [35], and so it can regulate protein transport to the axon. [From the second Reference]---- Double immunostaining with antibodies against HDAC6 and p150glued shows significant co-localization of these proteins around the nucleus and at the leading edge (Fig. 1b–d). These results indicate that HDAC6 is a microtubule-associated deacetylase. Supporting this idea, nocodazole treatment, which collapses the microtubule network, leads to the redistribution of HDAC6 around the nucleus, where it completely co-localizes with p150glued (Fig. 1e–g) and tubulin (Fig. 1k–m). Note:The second reference is not from the corpus collected for CNS related articles but it further supports the interaction between HDAC6 and Dynactin.; PMID 20886111, 12024216)
- HDAC6 -| BDNF (stimulated by APOE; inhibited by Donepezil; ApoE4 induces an interaction between HDAC6 and BDNF­PIV that leads to reduced BDNF expression.; PMID 25972179, 31913348)
- HDAC6 is linked to (GRIA2, GRIA1) (As shown in Fig. 3A, acute stress increased the surface expression of GluR1 (3.3 ± 1.1-fold relative to control, n= 3, P < 0.01) and GluR2 (3.8 ± 0.9-fold relative to control, n= 6, P 0.05). It suggests that HDAC6 is required for the acute stress-induced enhancement of AMPAR surface expression. HDAC6 regulates the acute stress-induced enhancement of glutamate receptor surface expression. Inhibition of HDAC6 blocks the up-regulation of surface and synaptic glutamate receptors by acute stress or corticosterone treatment. NOTE: GLUR1 and GLUR2 are aliases for GRIA1 and GRIA2 respectively.; PMID 22331421)
- HDAC6 is linked to VIM (Further investigation of the proteomics data using IPA, two RNA-stabilizing proteins, FUS and vimentin, were discovered as HDAC6-targeted factors that functioned in regulating RNA stability; PMID 35109908)
- HDAC6 is linked to SNCA (We further find a direct interaction of HDAC6 with α-synuclein with proximity ligation assay (PLA) in neuronal cell of PD patients. Here, we unraveled the distribution of HDAC6 and its phosphorylated form in post-mortem human brains of PD and primary atypical parkinsonism patients. Specifically, here we: (i) evaluated the distribution of HDAC6 and its phosphorylated form, phospho-HDAC6, in PD and atypical parkinsonisms, such as MSA and PSP; (ii) analyzed the colocalization of phospho-HDAC6 with α-synuclein and phospho-tau; and (iii) checked for the interaction between phospho-HDAC6/HDAC6 and α-synuclein in PD. In addition, PLA experiments showed that both HDAC6 and phospho-HDAC6 directly interacted with a-synuclein.; PMID 32655357)
- HDAC6 is linked to CFTR (HDAC6 binds to ubiquitinated proteins, including CFTR [57] and huntingtin. From the second reference]:Mechanistically, we show that HDAC6 has the capacity to bind both the model polyubiquitinated misfolded protein CFTR-ΔF508 and the dynein motor.; PMID 23284848, 14675537)
- HDAC6 is linked to ATXN3 (Endogenous AT3 coimmunoprecipitates with both dynein and HDAC6, and these immunoprecipitates contain ubiquitin protease activity (Fig. 3). These data are consistent with the function of AT3 with HDAC6 and dynein in the pathway responsible for trafficking aggregated proteins to form aggresomes. Burnett et al. also found that ataxin-3 interacts with HDAC6 and dynein motor NOTE: AT3 is an alias for ATXN3.; PMID 18220762, 15767577)
- HDAC6 is linked to HDAC4 (We did observe a significant positive correlation between HDAC4 and HDAC6 levels, indicating that these cytoplasmic HDACs may interact at the cellular level.; PMID 29439356)
- HDAC6 is linked to TWIST1 (immunostaining study showed the colocalization of HDAC6 with the Twist1 aggregates; PMID 28779345)
- HDAC6 is linked to PTK2B (Our results showed that HDAC6 may not only lead to the deterioration of learning and memory abilities but also elevate the levels of Aβo and Tau phosphorylation in Aβ-induced cognitive dysfunction rats via upregulating PTK2B.Besides, our results suggested that HDACs agonists could increase the level of HDAC6 and PTK2B, but worsen the cognitive function of rats. However, HDAC6 inhibitor reduced the level of HDAC6 and PTK2B and improved the cognitive function of rats.; PMID 32453021)
- HDAC6 is linked to GP91-PHOX (CYBB) (Crosstalk between HDAC6 and Nox2-based NADPH oxidase mediates HIV-1 Tat-induced pro-inflammatory responses in astrocytes. NOTE:NOX2 is an alias for CYBB.; PMID 28499252)
- HDAC6 is linked to RAC1 (HDAC6 and Hsp90 regulate Rac1 activity; PMID 17938201)
- HDAC6 is linked to TRIM50 (Also it was shown recently that the E3-ligase TRIM50 interacts with HDAC6 and p62, and promotes the sequestration and clearance of ubiquitinated proteins into the aggresome [34].; PMID 22792322)
- HDAC6 is linked to BBIP1 (BBIP10 physically interacts with HDAC6. Note: BBIP10 is an alias for BBIP1.; PMID 19081074)
- HDAC6 is linked to DLG2 (In addition, most synaptic proteins in the hippocampus that are regulated by CREB and HDAC6, such as postsynaptic density 95 (PSD95), postsynaptic density 93 (PSD93), and Protein kinase A. NOTE:PSD93 is an alias for DLG2.; PMID 27609644)
- HDAC6 is linked to PRKN (Parkin co-immunoprecipitated with either deacetylase domain (DD1 or DD2) of HDAC6, the strong binding between parkin and HDAC6was mediated by multiple interaction domains; PMID 19036992)
- HDAC6 is linked to MYD88 (Immunoprecipitation analysis revealed that both SQSTM1 and HDAC6 were recruited to MyD88 only after LPS stimulation of the cells These results suggest that both SQSTM1 and HDAC6 serve as negative regulators for several proinflammatory gene expression induced by the MyD88-dependent pathway, although the effects are limited. However, identification of a regulatory role for HDAC6 in tolerance fits well with previous evidence that HDAC6 has a suppressive effect on MyD88-dependent signaling by TLRs [39]; PMID 20837465)
- HDAC6 is linked to UBD (The ubiquitin-like modifier FAT10 interacts with HDAC6 and localizes to aggresomes under proteasome inhibition. NOTE:FACT10 is an alias for UBD.; PMID 19033385)
- HDAC6 is linked to DLG4 (In addition, most synaptic proteins in the hippocampus that are regulated by CREB and HDAC6, such as postsynaptic density 95 (PSD95), postsynaptic density 93 (PSD93), and Protein kinase A. NOTE:PSD95 is an alias for DLG4.; PMID 27609644)
- HDAC6 is linked to SNCAIP (In addition, an interaction between synphilin-1 and HDAC6 was observed The precipitates were probed with HA antibodies to detect HDAC6 and revealed an interaction of HDAC6 with both kalirin-7 and synphilin-1. 30 mg of protein lysates were visualized as input control. (B) When kalirin-7 is overexpressed, it facilitates the recruitment of HDAC6 and the dynein motor complex and acts on microtubule dynamics by stimulating the deacetylase activity of HDAC6, thereby increasing the transportation of synphilin-1 into aggresomes.; PMID 23284848)
- HDAC6 is linked to OPTN (we analyzed their interaction with the histone deacetylase 6 (HDAC6), a crucial player in the recruitment of polyubiquitinated proteins and the subsequent aggresome formation [59]. Consistent with a stimulated aggresome synthesis, photomicrographs of the hippocampus from 10-month-old triple transgenic mice showed an increased presence of HDAC6 that co-localized with OPTN. The immunohistochemical analysis showed HDAC6-positive structures in the hippocampus of individuals with AD, which increased progressively along AD stages and displayed a higher degree of co-localization with OPTN in comparison with tissue from control subjects.; PMID 33685483)
- HDAC6 is linked to SOD1 (HDAC6 selectively interacted with mutant SOD1 via two motifs similar to the SOD1 mutant interaction region. Moreover, we found that HDAC6 induced the formation of autolysosomes and accelerated the degradation of SOD1 protein aggregates in the motor neurons of ALS mice.; PMID 23580651)